Lysine degradation - Sphingomonas naphthae
KEGG pathway snap00310
Organism: Sphingomonas naphthae (Prokaryotes > Bacteria > Alphaproteobacteria > Sphingomonas)
The steps and any description are KEGG's general ones. This genome's genes are matched to them by orthology.
Class: Metabolism > Amino acid metabolism

[Reactions]
  5-Oxopentanoate <=> Glutarate. 5-Oxopentanoate + NAD+ + H2O <=> Glutarate + NADH + H+ (R02401, EC 1.2.1.20). Catalysed by succinate-semialdehyde dehydrogenase / glutarate-semialdehyde dehydrogenase: PQ455_04650, PQ455_18655.
  Crotonoyl-CoA => (S)-3-Hydroxybutanoyl-CoA. (S)-3-Hydroxybutanoyl-CoA <=> Crotonoyl-CoA + H2O (R03026, EC 4.2.1.17). Catalysed by enoyl-CoA hydratase: PQ455_09220.
  Acetoacetyl-CoA => Acetyl-CoA. 2 Acetyl-CoA <=> CoA + Acetoacetyl-CoA (R00238, EC 2.3.1.9). Catalysed by acetyl-CoA C-acetyltransferase: PQ455_10815, PQ455_10960, PQ455_18675.
  L-Lysine <=> D-Lysine (R00460, EC 5.1.1.10). Catalysed by amino-acid racemase: PQ455_11425, PQ455_20660.
  [Dihydrolipoyllysine-residue succinyltransferase] S-glutaryldihydrolipoyllysine => Glutaryl-CoA. Glutaryl-CoA + Enzyme N6-(dihydrolipoyl)lysine <=> CoA + [Dihydrolipoyllysine-residue succinyltransferase] S-glutaryldihydrolipoyllysine (R02571, EC 2.3.1.61). Catalysed by 2-oxoglutarate dehydrogenase E2 component (dihydrolipoamide succinyltransferase): odhB (PQ455_02270), PQ455_04480, PQ455_11410.
  Enzyme N6-(dihydrolipoyl)lysine => Enzyme N6-(lipoyl)lysine. Enzyme N6-(dihydrolipoyl)lysine + NAD+ <=> Enzyme N6-(lipoyl)lysine + NADH + H+ (R07618, EC 1.8.1.4). Catalysed by dihydrolipoyl dehydrogenase: lpdA (PQ455_02260), lpdA (PQ455_15210).
  4-Trimethylammoniobutanal => 4-Trimethylammoniobutanoate. 4-Trimethylammoniobutanal + NAD+ + H2O <=> 4-Trimethylammoniobutanoate + NADH + H+ (R03283, EC 1.2.1.3). Catalysed by aldehyde dehydrogenase (NAD+): PQ455_00675, PQ455_18140.
